N-acetylmuramate degradation in Salmonella enterica subsp. enterica serovar Typhimurium str. 14028S

Class: Amino-sugar metabolism. Proteins placed by automatic annotation (unreviewed entries).

Member: N-acetylmuramic acid 6-phosphate etherase (EC 4.2.1.126). Genes: murQ (STM14_3151, A0A0F6B4Z1)
  N-acetyl-D-muramate 6-phosphate + H2O = N-acetyl-D-glucosamine 6-phosphate + (R)-lactate [RHEA:26410]
